A KEGG organism pathway
Organism: Corynebacterium camporealensis (Prokaryotes > Bacteria > Actinomycetota > Corynebacterium)
Projected from a reference pathway through KEGG orthologs, so not all of it need apply to this organism.

Interactions and regulation (reference wiring, genes placed by orthology)
- iscS2 activates thtR/sseB1.
- UL81_00655 [moaD] binds UL81_00635 [moeZR].
- UL81_00655 [moaD] activates UL81_00640 [MOCS2B].
- iscS2 activates UL81_00635 [moeZR].

Genes
- iscS2 (UL81_05070): cysteine desulfurase family protein [K04487; EC 2.8.1.7]
- thtR (UL81_02480): rhodanese-related sulfurtransferase [K01011; EC 2.8.1.1, 2.8.1.2]
- sseB1 (UL81_10370): rhodanese-related sulfurtransferase [K01011; EC 2.8.1.1, 2.8.1.2]
- mnmA (UL81_05080): tRNA (5-methylaminomethyl-2-thiouridylate)-methyltransferase [K00566; EC 2.8.1.13]
- UL81_00640: molybdopterin converting factor, large subunit [K03635; EC 2.8.1.12]
- moaA (UL81_04930): molybdenum cofactor biosynthesis protein [K03639; EC 4.1.99.22]
- UL81_00655: molybdopterin converting factor, small subunit [K03636]
- UL81_00635: dinucleotide-utilizing enzyme [K21147; EC 2.7.7.80, 2.7.7.-, 2.8.1.11, 2.8.1.-]
- moaC (UL81_04920): molybdenum cofactor biosynthesis protein MoaC [K03637; EC 4.6.1.17]

Name of this pathway: Sulfur relay system - Corynebacterium camporealensis
KEGG pathway ccj04122
Class: Genetic Information Processing > Folding, sorting and degradation

Ubiquitin and ubiquitin-like proteins (Ubls) are signalling messengers that control many cellular functions, such as cell proliferation, apoptosis, and DNA repair. It is suggested that Ub-protein modification evolved from prokaryotic sulfurtransfer systems. Molybdenum cofactor (Moco) and thiamin are sulfur-containing cofactors whose biosynthesis includes a key sulfur transfer step that uses unique sulfur carrier proteins, MoaD and ThiS. Ubiquitin, MoaD, and ThiS are all structurally related proteins whose C-termini are activated through adenylation by homologous E1-like enzymes. s2T biosynthesis may share similar chemistry with Moco and thiamin synthesis. In Saccharomyces cerevisiae, Urm1 and Uba4 function as part of a ubl protein conjugation system, though they have sequence homology to bacterial sulfur-transfer enzymes and the ability to function in sulfur transfer.
